Pentose and glucuronate interconversions in Mycobacteroides immunogenum
Subsystem of 83262.18 (emmamglass/ProbioticsAndWomensHealth), a genome-scale metabolic model of Mycobacteroides immunogenum. It holds 4 reactions and 17 genes.
The model file names no subsystems; reactions are grouped by the subsystem or pathway that their identifiers have in BiGG, VMH, KEGG or MetaCyc, so a group may be only a fragment of its pathway.
The model names genes by KEGG entries, such as miz:BAB75_20870. These are probably homologs, not this organism's own genes.

1. 2,5-dioxopentanoate:NADP+ 5-oxidoreductase (rxn00196_c), EC 1.2.1.26, 1.2.1.3
   2,5-Dioxopentanoate + H2O + NADP <-> 2-Oxoglutarate + NADPH + 2 H+  (cytosol)
   Genes: miz:BAB75_20870 or miz:BAB75_20785 or not:C7W88_15340 or bxe:Bxe_B1418 or mxe:MYXE_01740 or miz:BAB75_25980 or mgo:AFA91_08460 or miz:BAB75_25370 or gfl:GRFL_2189 or miz:BAB75_21615 or miz:BAB75_06635 or msg:MSMEI_0320

2. 2-Dehydro-3-deoxy-D-gluconate:NAD+ 5-oxidoreductase (rxn01124_c), EC 1.1.1.125, 1.1.1.127
   2-keto-3-deoxygluconate + NAD <-> 2,5-Diketo-3-deoxy-D-gluconate + NADH + H+  (cytosol)
   Genes: rpod:E0E05_14910 or miz:BAB75_22920

3. GALU (rxn38117_c), EC 2.7.7.9
   UTP + Glucose-1-phosphate <-> PPi + UDP-glucose  (cytosol)
   Genes: dao:Desac_2149 or miz:BAB75_05790

4. D-xylose:NADP+ 1-oxidoreductase (rxn15188_c), EC 1.1.1.179
   beta-D-Xylose + NADP <-> D-Xylonolactone + NADPH + H+  (cytosol)
   Genes: ppy:PPE_00921